One subsystem of 16bestgem Ascophyllum nodosum MALE, a genome-scale metabolic model of Ascophyllum nodosum: 12 reactions and 65 genes.

- (S)-malate + NAD+ -> NADH + pyruvate + CO2 in the cytosol. (S)-Malate:NADP+ oxidoreductase(oxaloacetate-decarboxylating), encoded by (A_nodosum_M_contig186_39_1) or (A_nodosum_M_contig1476_2_1) or (A_nodosum_M_contig3221_18_2) or (A_nodosum_M_contig339_28_1).
- 2-phospho-D-glycerate <-> phosphoenolpyruvate + H2O in the cytosol. 2-Phospho-D-glycerate hydro-lyase, encoded by (A_nodosum_M_contig127_25_1) or (A_nodosum_M_contig704_21_3) or (A_nodosum_M_contig89_28_2) or (A_nodosum_M_contig1783_6_1).
- oxaloacetate + ATP <-> CO2 + phosphoenolpyruvate + ADP in the cytosol. ATP:oxaloacetate carboxy-lyase (transphosphorylating), encoded by A_nodosum_M_contig124_32_2.
- 2-phospho-D-glycerate <-> 3-phospho-D-glycerate in the cytosol. 2-Phospho-D-glycerate 2,3-phosphomutase, encoded by (A_nodosum_M_contig3060_6_2) or (A_nodosum_M_contig1258_8_1) or (A_nodosum_M_contig127_98_1) or (A_nodosum_M_contig2118_7_1) or (A_nodosum_M_contig69_35_1) or (A_nodosum_M_contig96_65_1) or (A_nodosum_M_contig188_20_1) or (A_nodosum_M_contig2495_5_2) or (A_nodosum_M_contig2005_19_1) or (A_nodosum_M_contig2846_13_2).
- 3-phospho-D-glycerate + ATP <-> 3-phospho-D-glyceroyl phosphate + ADP in the cytosol. ATP:3-phospho-D-glycerate 1-phosphotransferase, encoded by (A_nodosum_M_contig1447_5_2 and A_nodosum_M_contig4_131_1) or (A_nodosum_M_contig171_50_2) or (A_nodosum_M_contig174_40_1) or (A_nodosum_M_contig1447_5_2) or (A_nodosum_M_contig83_39_6) or (A_nodosum_M_contig4_131_1) or (A_nodosum_M_contig345_20_3) or (A_nodosum_M_contig15_150_1) or (A_nodosum_M_contig3_179_1) or (A_nodosum_M_contig883_23_1 and A_nodosum_M_contig171_50_2).
- D-glyceraldehyde 3-phosphate + phosphate + NAD+ <-> H+ + 3-phospho-D-glyceroyl phosphate + NADH in the cytosol. D-Glyceraldehyde-3-phosphate:NAD+ oxidoreductase(phosphorylating), encoded by (A_nodosum_M_contig1945_1_2) or (A_nodosum_M_contig1022_20_3) or (A_nodosum_M_contig1310_14_2) or (A_nodosum_M_contig2817_4_1) or (A_nodosum_M_contig719_15_1) or (A_nodosum_M_contig1241_1_1) or (A_nodosum_M_contig2817_4_1 and A_nodosum_M_contig1022_20_3) or (A_nodosum_M_contig1235_12_1).
- β-D-fructofuranose 1,6-bisphosphate <-> D-glyceraldehyde 3-phosphate + glycerone phosphate in the cytosol. 1,6-Diphosphofructose aldolase, encoded by (A_nodosum_M_contig1812_9_1) or (A_nodosum_M_contig918_5_4) or (A_nodosum_M_contig168_15_1) or (A_nodosum_M_contig2854_8_2) or (A_nodosum_M_contig534_15_1) or (A_nodosum_M_contig597_17_1) or (A_nodosum_M_contig333_38_14) or (A_nodosum_M_contig598_35_1) or (A_nodosum_M_contig549_14_1) or (A_nodosum_M_contig597_17_1 and A_nodosum_M_contig598_35_1) or (A_nodosum_M_contig154_3_1) or (A_nodosum_M_contig795_7_1).
- D-glyceraldehyde 3-phosphate <-> glycerone phosphate in the cytosol. D-Glyceraldehyde-3-phosphate ketol-isomerase, encoded by (A_nodosum_M_contig2817_4_1) or (A_nodosum_M_contig72_52_1) or (A_nodosum_M_contig1235_12_1) or (A_nodosum_M_contig171_50_2).
- β-D-fructofuranose 1,6-bisphosphate + H2O -> β-D-fructofuranose 6-phosphate + phosphate in the cytosol. D-fructose 1,6-diphosphatase, encoded by (A_nodosum_M_contig2230_5_1 and A_nodosum_M_contig723_9_1) or (A_nodosum_M_contig1620_6_1) or (A_nodosum_M_contig360_8_1) or (A_nodosum_M_contig7279_1_1) or (A_nodosum_M_contig2230_5_1) or (A_nodosum_M_contig19_95_1) or (A_nodosum_M_contig723_9_1) or (A_nodosum_M_contig2251_8_1) or (A_nodosum_M_contig712_31_1).
- α-D-glucose 6-phosphate <-> β-D-fructofuranose 6-phosphate in the cytosol. beta-D-Glucose 6-phosphate ketol-isomerase, encoded by (A_nodosum_M_contig937_7_2) or (A_nodosum_M_contig136_22_3) or (A_nodosum_M_contig531_23_3) or (A_nodosum_M_contig937_7_2 and A_nodosum_M_contig136_22_3) or (A_nodosum_M_contig183_21_4).
- (S)-malate + NAD+ <-> oxaloacetate + NADH + H+ in the cytosol. (S)-malate:NAD+ oxidoreductase, encoded by (A_nodosum_M_contig17_89_3) or (A_nodosum_M_contig483_27_2) or (A_nodosum_M_contig2356_10_1) or (A_nodosum_M_contig1587_6_2) or (A_nodosum_M_contig116_25_3) or (A_nodosum_M_contig483_27_2 and A_nodosum_M_contig116_25_3).
- (S)-malate + NADP+ -> pyruvate + CO2 + NADPH in the cytosol. (S)-Malate:NADP+ oxidoreductase(oxaloacetate-decarboxylating), encoded by (A_nodosum_M_contig3221_18_2) or (A_nodosum_M_contig53_10_1) or (A_nodosum_M_contig1476_2_1) or (A_nodosum_M_contig186_39_1) or (A_nodosum_M_contig339_28_1).

Genes: A_nodosum_M_contig186_39_1, A_nodosum_M_contig1476_2_1, A_nodosum_M_contig3221_18_2, A_nodosum_M_contig339_28_1, A_nodosum_M_contig127_25_1, A_nodosum_M_contig704_21_3, A_nodosum_M_contig89_28_2, A_nodosum_M_contig1783_6_1, A_nodosum_M_contig3060_6_2, A_nodosum_M_contig1258_8_1, A_nodosum_M_contig127_98_1, A_nodosum_M_contig2118_7_1, A_nodosum_M_contig69_35_1, A_nodosum_M_contig96_65_1, A_nodosum_M_contig188_20_1, A_nodosum_M_contig2495_5_2, A_nodosum_M_contig2005_19_1, A_nodosum_M_contig2846_13_2, A_nodosum_M_contig1812_9_1, A_nodosum_M_contig918_5_4, A_nodosum_M_contig168_15_1, A_nodosum_M_contig2854_8_2, A_nodosum_M_contig534_15_1, A_nodosum_M_contig597_17_1, A_nodosum_M_contig333_38_14, A_nodosum_M_contig598_35_1, A_nodosum_M_contig549_14_1, A_nodosum_M_contig154_3_1, A_nodosum_M_contig795_7_1, A_nodosum_M_contig2230_5_1, A_nodosum_M_contig723_9_1, A_nodosum_M_contig1620_6_1, A_nodosum_M_contig360_8_1, A_nodosum_M_contig7279_1_1, A_nodosum_M_contig19_95_1, A_nodosum_M_contig2251_8_1, A_nodosum_M_contig712_31_1, A_nodosum_M_contig1945_1_2, A_nodosum_M_contig1022_20_3, A_nodosum_M_contig1310_14_2, A_nodosum_M_contig2817_4_1, A_nodosum_M_contig719_15_1, A_nodosum_M_contig1241_1_1, A_nodosum_M_contig1235_12_1, A_nodosum_M_contig17_89_3, A_nodosum_M_contig483_27_2, A_nodosum_M_contig2356_10_1, A_nodosum_M_contig1587_6_2, A_nodosum_M_contig116_25_3, A_nodosum_M_contig53_10_1, A_nodosum_M_contig124_32_2, A_nodosum_M_contig937_7_2, A_nodosum_M_contig136_22_3, A_nodosum_M_contig531_23_3, A_nodosum_M_contig183_21_4, A_nodosum_M_contig1447_5_2, A_nodosum_M_contig4_131_1, A_nodosum_M_contig171_50_2, A_nodosum_M_contig174_40_1, A_nodosum_M_contig83_39_6, A_nodosum_M_contig345_20_3, A_nodosum_M_contig15_150_1, A_nodosum_M_contig3_179_1, A_nodosum_M_contig883_23_1, A_nodosum_M_contig72_52_1

Subsystem: gluconeogenesis I